Glucosinolate biosynthesis in Nitrosopumilus maritimus (strain SCM1)
Subsystem of Path2Models BMID000000141272, a genome-scale metabolic model of Nitrosopumilus maritimus (strain SCM1). It holds 3 reactions and 4 genes.
The model assigns no subsystems; reactions are grouped by the KEGG pathway of their KEGG reaction, so a group may be only a fragment of its pathway. Arrows are two-way because the pipeline did not curate directions.

1. L-Valine:2-oxoglutarate aminotransferase, EC 2.6.1.42, 2.6.1.6
   3-methyl-2-oxobutanoate + L-glutamate <=> L-valine zwitterion + 2-oxoglutarate  (intracellular)
   Genes: NMAR_RS00990 or NMAR_RS01310 or MetaCyc_GI3J_195_MONOMER or MetaCyc_GI3J_255_MONOMER

2. L-Isoleucine:2-oxoglutarate aminotransferase, EC 2.6.1.42, 2.6.1.67
   2-oxoglutarate + L-isoleucine zwitterion <=> (S)-3-methyl-2-oxovalerate + L-glutamate  (intracellular)
   Genes: NMAR_RS00990 or NMAR_RS01310 or MetaCyc_GI3J_195_MONOMER or MetaCyc_GI3J_255_MONOMER

3. L-Leucine:2-oxoglutarate aminotransferase, EC 2.6.1.42, 2.6.1.6, 2.6.1.67
   4-methyl-2-oxopentanoate + L-glutamate <=> L-leucine zwitterion + 2-oxoglutarate  (intracellular)
   Genes: NMAR_RS00990 or NMAR_RS01310 or MetaCyc_GI3J_195_MONOMER or MetaCyc_GI3J_255_MONOMER

Genes: NMAR_RS00990, NMAR_RS01310, MetaCyc_GI3J_195_MONOMER, MetaCyc_GI3J_255_MONOMER